Organism: Sulfurospirillum diekertiae. Proteins placed by automatic annotation (unreviewed entries).

Member: enoyl-[acyl-carrier-protein] reductase (NADH) (EC 1.3.1.9). Genes: Sdiek1_0535 (A0A1Y0HHY0)
  a 2,3-saturated acyl-[ACP] + NAD(+) = a (2E)-enoyl-[ACP] + NADH + H(+) [RHEA:10240]
Member: beta-ketoacyl-[acyl-carrier-protein] synthase III (EC 2.3.1.180). Genes: fabH (Sdiek1_0261, A0A1Y0HJ58)
  malonyl-[ACP] + acetyl-CoA + H(+) = 3-oxobutanoyl-[ACP] + CO2 + CoA [RHEA:12080]
Member: 3-oxoacyl-[acyl-carrier-protein] reductase (EC 1.1.1.100). Genes: Sdiek1_2349 (A0A1Y0HNG8)
  a (3R)-hydroxyacyl-[ACP] + NADP(+) = a 3-oxoacyl-[ACP] + NADPH + H(+) [RHEA:17397]
Member: beta-ketoacyl-[acyl-carrier-protein] synthase I (EC 2.3.1.41); beta-ketoacyl-[acyl-carrier-protein] synthase II (EC 2.3.1.179). Genes: Sdiek1_0668 (A0A1Y0HIA6), Sdiek1_2347 (A0A1Y0HN18)
  a fatty acyl-[ACP] + malonyl-[ACP] + H(+) = a 3-oxoacyl-[ACP] + holo-[ACP] + CO2 [RHEA:22836]
  (9Z)-hexadecenoyl-[ACP] + malonyl-[ACP] + H(+) = 3-oxo-(11Z)-octadecenoyl-[ACP] + holo-[ACP] + CO2 [RHEA:55040]
Other members. Genes: acpP (Sdiek1_2348, A0A1Y0HN00), Sdiek1_2886 (A0A1Y0HPI9)

Pathway: fatty acid biosynthesis (lipid metabolism) in Sulfurospirillum diekertiae.
